Organism: Homo sapiens
Evidence: text mining, prediction, high-throughput screens or automatic expansion of pathway diagrams; not curated as such by hand

Text-mined or predicted regulation:
STAT1 (Signal transducer and activator of transcription 1-alpha/beta) regulates transcription of [this gene product] [PAZAR, DoRothEA confidence D; PMID 17558387]
Transcription factors without a cited paper, each regulates transcription of [this gene product]: AHR, ARNT, EOMES, FOXA2, GATA2, GTF2B, HOXA9, HOXB13, MAFF, MAFG, MAFK, MEIS1, NANOG, NME2, ONECUT1, PAX8, PDX1, POU4F2, SETDB1, SIX2, SOX11, TCF4, TEAD1, XBP1, ZNF92 [ReMap, DoRothEA confidence D]; CEBPA, CTCF, EGR1, ESR1, FOS, GATA3, HNF4A, PRDM14, RUNX1, TFAP2C, TP53 [PAZAR, DoRothEA confidence D]; FOXA1, SOX2 [PAZAR, ReMap, DoRothEA confidence B]

Target: GALNTL6
Identifier: Q49A17
Protein name: Polypeptide N-acetylgalactosaminyltransferase-like 6